Protein modification > phosphorylation > TKL protein kinase superfamily > LRR-X protein kinase families > protein kinase (LRR-Xb)
Asparagus officinalis, MapMan bin assignment (PLAZA 5.0)

Identifier: 18.4.1.10.2
Parent bin: Protein modification > phosphorylation > TKL protein kinase superfamily > LRR-X protein kinase families

Genes assigned to this bin (8):
- evm.TU.AsparagusV1_01.2219.V1.1
- evm.TU.AsparagusV1_03.1151.V1.1
- evm.TU.AsparagusV1_03.1255.V1.1
- evm.TU.AsparagusV1_04.2511.V1.1
- evm.TU.AsparagusV1_04.463.V1.1
- evm.TU.AsparagusV1_05.1187.V1.1
- evm.TU.AsparagusV1_08.577.V1.1
- evm.TU.AsparagusV1_Unassigned.362.V1.1
